RNA processing > mRNA silencing > miRNA/siRNA methyltransferase (HEN1)
Setaria viridis, MapMan bin assignment (PLAZA 5.0)

Identifier: 16.9.3
Parent bin: RNA processing > mRNA silencing

Genes assigned to this bin (1):
- LOC117845163 (small RNA 2'-O-methyltransferase)
